5-phospho-alpha-D-ribose 1-diphosphate biosynthesis in Mariniblastus fucicola

Class: Metabolic intermediate biosynthesis. Proteins placed by automatic annotation (unreviewed entries).

Sub-pathway: 5-phospho-alpha-D-ribose 1-diphosphate from D-ribose 5-phosphate (route I)
Step 1 of 1: ribose-phosphate diphosphokinase (EC 2.7.6.1). Genes: prs (MFFC18_28700, A0A5B9P9I7)
  D-ribose 5-phosphate + ATP = 5-phospho-alpha-D-ribose 1-diphosphate + AMP + H(+) [RHEA:15609]
